Propanoate metabolism in Streptococcus oralis subsp tigurinus 1366
Subsystem of AGORA2 Streptococcus oralis subsp tigurinus 1366, a genome-scale metabolic model of Streptococcus oralis subsp tigurinus 1366, version 2.01. It holds 3 reactions and 3 genes.

1. 2-Oxobutanoate formate lyase (OBTFL), EC 2.3.1.54
   2-Oxobutanoate + CoA -> Formate + Propanoyl-CoA  (cytosol)
   Genes: H353_RS11905

2. Phosphate acetyltransferase (PTA2), EC 2.3.1.8
   phosphate + Propanoyl-CoA -> CoA + Propanoyl phosphate  (cytosol)
   Genes: H353_RS16595

3. Propionate kinase (PPAKr), EC 2.7.2.1
   ADP + Propanoyl phosphate <-> ATP + Propionate  (cytosol)
   Genes: H353_RS18900